Myo-inositol biosynthesis in Sphaerobolus stellatus SS14

Class: Polyol metabolism. Proteins placed by automatic annotation (unreviewed entries).

Sub-pathway: myo-inositol from D-glucose 6-phosphate
Step 2 of 2: inositol-phosphate phosphatase (EC 3.1.3.25). Genes: M422DRAFT_233012 (A0A0C9TXV1)
  a myo-inositol phosphate + H2O = myo-inositol + phosphate [RHEA:24056]
